Organism: Zea mays

Ligands in cell-cell communication lists:
- A0A1D6HKK8: listed by PlantPhoneDB; from orthologs
- A0A1D6KR63: listed by PlantPhoneDB; from orthologs
- A0A1D6P233: listed by PlantPhoneDB; from orthologs
- A0A3L6EFQ6: listed by PlantPhoneDB; from orthologs
- A0A3L6F1Y4: listed by PlantPhoneDB; from orthologs
- A0A3L6FD98: listed by PlantPhoneDB; from orthologs
- A0A3L6FFX6: listed by PlantPhoneDB; from orthologs
- B4F999: listed by PlantPhoneDB; from orthologs
- B4FTD0: listed by PlantPhoneDB; from orthologs
- B6SZ55: listed by PlantPhoneDB; from orthologs
- B6T3I3: listed by PlantPhoneDB; from orthologs
- C0P789: listed by PlantPhoneDB; from orthologs
- K7TRU9: listed by PlantPhoneDB; from orthologs
- LOC100282094: listed by PlantPhoneDB; from orthologs
- LOC103627746: listed by PlantPhoneDB; from orthologs
- Q1EPX7: listed by PlantPhoneDB; from orthologs
- lac4: listed by PlantPhoneDB; from orthologs

Receptor: K7VD92